Organism: Roseicitreum antarcticum ZS2-28, genome GCF_014681765.1 (Alphaproteobacteria); 5 of 8 orthologous groups of one pathway present.

- UbiE, Ubiquinone/menaquinone biosynthesis C-methylase UbiE/MenG (COG2226): H9529_RS07840 (WP_092888171.1, 253 aa), H9529_RS07890 (WP_092887427.1, 205 aa), H9529_RS14310 (WP_092892043.1, 203 aa), H9529_RS19355 (WP_092888874.1, 211 aa)
- CypX, Cytochrome P450 (COG2124; EC 1.14.14.46): H9529_RS03585 (WP_092889785.1, 388 aa), H9529_RS11425 (WP_092884373.1, 451 aa)
  a C2-C8-saturated long-chain fatty acyl-[ACP] + 2 reduced [flavodoxin] + 3 O2 = 6-carboxyhexanoyl-[ACP] + a fatty aldehyde + 2 oxidized [flavodoxin] + 3 H2O + 3 H(+)
- BioF, 7-keto-8-aminopelargonate synthetase (COG0156; EC 2.3.1.47): H9529_RS03570 (WP_092889793.1, 407 aa), H9529_RS10915 (WP_092884209.1, 403 aa)
  6-carboxyhexanoyl-[ACP] + L-alanine + H(+) = (8S)-8-amino-7-oxononanoate + holo-[ACP] + CO2
- BioA, Adenosylmethionine-8-amino-7-oxononanoate aminotransferase (COG0161; EC 2.6.1.62): H9529_RS01480 (WP_092885859.1, 456 aa), H9529_RS02995 (WP_092891266.1, 464 aa), H9529_RS03980 (WP_092889587.1, 441 aa), H9529_RS08910 (WP_092891794.1, 462 aa), H9529_RS19555 (WP_092888763.1, 461 aa)
  (8S)-8-amino-7-oxononanoate + S-adenosyl-L-methionine = S-adenosyl-4-methylsulfanyl-2-oxobutanoate + (7R,8S)-7,8-diammoniononanoate
- BirA2, Biotin-protein ligase (COG0340; EC 6.3.4.15): H9529_RS04350 (WP_223814292.1, 273 aa)
  biotin + L-lysyl-[protein] + ATP = N(6)-biotinyl-L-lysyl-[protein] + AMP + diphosphate + H(+)
Not found in this genome: BioW (COG1424), BioD (COG0132), BioB (COG0502)

Pathway or system: Biotin biosynthesis.
